Protein biosynthesis > ribosome biogenesis > rRNA biosynthesis > rRNA transcription > rDNA chromatin transcription factor (NCL)
Selaginella moellendorffii, MapMan bin assignment (PLAZA 5.0)

Identifier: 17.1.1.1.1
Parent bin: Protein biosynthesis > ribosome biogenesis > rRNA biosynthesis > rRNA transcription

Genes assigned to this bin (1):
- SMO228G0128
